Organism: Trypanosoma brucei brucei TREU927. Proteins placed by automatic annotation (unreviewed entries).

Member: 2-(3-amino-3-carboxypropyl)histidine synthase (EC 2.5.1.108). Genes: Tb03.26J7.600 (Q580K8)
  L-histidyl-[translation elongation factor 2] + S-adenosyl-L-methionine = 2-[(3S)-amino-3-carboxypropyl]-L-histidyl-[translation elongation factor 2] + S-methyl-5'-thioadenosine + H(+) [RHEA:36783]
Member: diphthine methyl ester synthase (EC 2.1.1.314). Genes: Tb04.3I12.360 (Q583F0)
  2-[(3S)-amino-3-carboxypropyl]-L-histidyl-[translation elongation factor 2] + 4 S-adenosyl-L-methionine = diphthine methyl ester-[translation elongation factor 2] + 4 S-adenosyl-L-homocysteine + 3 H(+) [RHEA:42652]
Other members. Genes: Tb11.02.0230 (Q386P7)

Pathway: peptidyl-diphthamide biosynthesis (protein modification) in Trypanosoma brucei brucei TREU927.
